N-acetylneuraminate degradation in Caloramator mitchellensis

Class: Amino-sugar metabolism. Proteins placed by automatic annotation (unreviewed entries).

Sub-pathway: D-fructose 6-phosphate from N-acetylneuraminate
Step 5 of 5: glucosamine-6-phosphate deaminase (EC 3.5.99.6). Genes: nagB (ABG79_01659, A0A0R3JSI8)
  alpha-D-glucosamine 6-phosphate + H2O = beta-D-fructose 6-phosphate + NH4(+) [RHEA:12172]
